Lyases: carbon-sulfur lyases (EC 4.4) in the metabolic network seed_Seed190304_1 of Fusobacterium nucleatum subsp. nucleatum (strain ATCC 25586 / DSM 15643 / BCRC 10681 / CIP 101130 / JCM 8532 / KCTC 2640 / LMG 13131 / VPI 4355)

- (R)-S-Lactoylglutathione methylglyoxal-lyase (isomerizing) (rxn01834): (R)-S-lactoylglutathione <=> methylglyoxal + glutathione [cytoplasm]. Genes: peg.939. EC 4.4.1.5
- Cystathionine L-homocysteine-lyase (deaminating) (rxn00950): D-cystathionine + H2O => L-homocysteine + pyruvate + NH4(+) [cytoplasm]. Genes: peg.241. EC 4.4.1.8
- L-Cysteine hydrogen-sulfide-lyase (deaminating; pyruvate-forming) (rxn00566): L-cysteine + H2O => hydrogen sulfide + H(+) + pyruvate + NH4(+) [cytoplasm]. Genes: peg.241. EC 4.4.1.28, 4.4.1.1, 4.4.1.13, 4.1.99.1
